One subsystem of EMBL GEMs Halomonas halodenitrificans DSM 735, a genome-scale metabolic model of Halomonas halodenitrificans DSM 735: 9 reactions and 1 gene.
The model file names no subsystems; reactions are grouped by the subsystem or pathway that their identifiers have in BiGG, VMH, KEGG or MetaCyc, so a group may be only a fragment of its pathway.

- 3 H+ + (S)-Methylmalonyl-CoA + 2 Nicotinamide adenine dinucleotide phosphate - reduced + Arachidic acid → CO2 + Coenzyme A + H2O + 2 Nicotinamide adenine dinucleotide phosphate + Methyl behenic acid in the cytosol. FASm220, encoded by WP_027961822.1.
- 3 H+ + (S)-Methylmalonyl-CoA + 2 Nicotinamide adenine dinucleotide phosphate - reduced + Methyl behenic acid → CO2 + Coenzyme A + H2O + 2 Nicotinamide adenine dinucleotide phosphate + Dimethyl lignoceric acid in the cytosol. FASm240, encoded by WP_027961822.1.
- 3 H+ + (S)-Methylmalonyl-CoA + 2 Nicotinamide adenine dinucleotide phosphate - reduced + Dimethyl lignoceric acid → CO2 + Coenzyme A + H2O + 2 Nicotinamide adenine dinucleotide phosphate + Tri-methyl hexacosanoate in the cytosol. FASm260, encoded by WP_027961822.1.
- 3 H+ + (S)-Methylmalonyl-CoA + 2 Nicotinamide adenine dinucleotide phosphate - reduced + Tri-methyl hexacosanoate → CO2 + Coenzyme A + H2O + 2 Nicotinamide adenine dinucleotide phosphate + Tetra-methyl octacosanoate in the cytosol. FASm280, encoded by WP_027961822.1.
- 2 H+ + 2 Tetra-methyl octacosanoate + Phthiocerol A → 2 H2O + Phthiocerol dimycocerosate A (Mtb) in the cytosol. PDIMAS, no gene assigned.
- 14 H+ + 2 Malonyl-CoA + 2 (S)-Methylmalonyl-CoA + 10 Nicotinamide adenine dinucleotide phosphate - reduced + Eicosanoyl-ACP (n-C20:0) → 2 CO2 + 4 Coenzyme A + 5 H2O + 10 Nicotinamide adenine dinucleotide phosphate + Phthiocerol precursor bound ACP in the cytosol. PREPTHS, no gene assigned.
- H2O + Phthiocerol precursor bound ACP → Acyl carrier protein + H+ + Phthiocerol precursor in the cytosol. PREPHACPH, no gene assigned.
- H+ + Phthiocerol precursor → CO2 + Phthiodolone in the cytosol. PHTHDLS, no gene assigned.
- S-Adenosyl-L-methionine + Nicotinamide adenine dinucleotide phosphate - reduced + Phthiodolone → S-Adenosyl-L-homocysteine + Nicotinamide adenine dinucleotide phosphate + Phthiocerol A in the cytosol. PHTHS, no gene assigned.

Subsystem: Membrane Metabolism